Reactions with no subsystem in Butyricimonas sp. Marseille-P4593 (metagenomic species pangenome msp_0117) (part 2 of 3)
Subsystem of Gut microbiome atlas model msp_0117, a genome-scale metabolic model of Butyricimonas sp. Marseille-P4593 (metagenomic species pangenome msp_0117). It holds 462 reactions.

166. L-Alanyl-tRNA:UDP-N-acetylmuramoyl-L-alanyl-D-glutamyl-L-lysyl-D- (rxn06838), EC 2.3.2.10
   Undecaprenyl-diphospho-N-acetylmuramoyl-(N-acetylglucosamine)-L-alanyl-D-glutaminyl-meso-2,6-diaminopimeloyl-D-alanyl-D-alanine + 5 Glycyl-tRNA(Gly) → 5 H+ + Undecaprenyl-diphospho-N-acetylmuramoyl-(N-acetylglucosamine)-L- alanyl-D-glutaminyl-meso-2,6-diaminopimeloyl-(glycyl)5-D-alanyl-D- alanine + 5 tRNA(Gly)  (cytosol)

167. L-Alanyl-tRNA:UDP-N-acetylmuramoyl-L-alanyl-D-glutamyl-L-lysyl-D- (rxn06837), EC 2.3.2.10
   4 H+ + Undecaprenyl-diphospho-N-acetylmuramoyl-(N-acetylglucosamine)-L- alanyl-D-isoglutaminyl-L-lysyl-(glycyl)5-D-alanyl-D-alanine + 5 tRNA(Gly) → Undecaprenyl-diphospho-N-acetylmuramoyl-(N-acetylglucosamine)-L-alanyl-D-isoglutaminyl-L-lysyl-D-alanyl-D-alanine + 5 Glycyl-tRNA(Gly)  (cytosol)

168. L-Alanyl-tRNA:UDP-N-acetylmuramoyl-L-alanyl-D-glutamyl-L-lysyl-D- (rxn06836), EC 2.3.2.10
   Undecaprenyl-diphospho-N-acetylmuramoyl-(N-acetylglucosamine)-L-alanyl-D-glutaminyl-L-lysyl-D-alanyl-D-alanine + 5 Glycyl-tRNA(Gly) → 5 H+ + Undecaprenyl-diphospho-N-acetylmuramoyl-(N-acetylglucosamine)-L- alanyl-D-glutaminyl-L-lysyl-(glycyl)5-D-alanyl-D-alanine + 5 tRNA(Gly)  (cytosol)

169. Gal-beta1->3GalNAc-beta1->4Gal-beta1->4Glc-beta1->1'Cer (rxn03462), EC 3.2.1.23
   H2O + GA1 → Galactose + GA2  (cytosol)

170. beta-D-Galactosyl-1,4-beta-D-glucosylceramide (rxn02495), EC 3.2.1.52
   H2O + GA2 → N-Acetyl-D-chondrosamine + LacCer  (cytosol)

171. Acylneuraminyl hydrolase (rxn03465), EC 3.2.1.18
   H2O + GQ1 → Neu5Ac + GT1b  (cytosol)

172. rxn03467, EC 3.2.1.18
   H2O + GT1b → Neu5Ac + GD1b  (cytosol)

173. rxn03548, EC 1.1.1.1
   trans-3-Chloro-2-propene-1-ol → 2 H+ + 3-Chloroallyl aldehyde  (cytosol)

174. ADPglucose:sn-glycerol-3-phosphate 2-beta-D-glucosyltransferase (rxn03553), EC 1.2.1.3
   H2O + 3-Chloroallyl aldehyde → 3 H+ + cis-3-Chloroacrylic acid  (cytosol)

175. rxn03549, EC 1.1.1.1
   cis-3-Chloro-2-propene-1-ol → 2 H+ + 3-Chloroallyl aldehyde  (cytosol)

176. UDPMurAc(oyl-L-Ala-D-gamma-Glu-L-Lys-D-Ala-D-Ala):undecaprenyl- (rxn03902), EC 2.7.8.13
   Undecaprenylphosphate + UDP-N-acetylmuramoyl-L-alanyl-D-glutamyl-L-lysyl-D-alanyl-D-alanine ⇌ UMP + N-acetylmuramoyl-L-alanyl-D-glutamyl-L-lysyl-D-alanyl-D-alanine-diphosphoundecaprenol  (cytosol)

177. UDP-N-acetylglucosamine-N-acetylmuramyl-(pentapeptide)pyrophosphoryl-undecaprenol N-acetylglucosamine transferase (rxn03405), EC 2.4.1.227
   UDP-N-acetylglucosamine + N-acetylmuramoyl-L-alanyl-D-glutamyl-L-lysyl-D-alanyl-D-alanine-diphosphoundecaprenol ⇌ UDP + Undecaprenyl-diphospho-N-acetylmuramoyl-(N-acetylglucosamine)-L-alanyl-D-glutamyl-L-lysyl-D-alanyl-D-alanine  (cytosol)

178. Undecaprenyl-diphospho-N-acetylmuramoyl-(N-acetylglucosamine)- (rxn03406), EC 6.3.1.2
   ATP + NH3 + Undecaprenyl-diphospho-N-acetylmuramoyl-(N-acetylglucosamine)-L-alanyl-D-glutamyl-L-lysyl-D-alanyl-D-alanine → ADP + Phosphate + H+ + Undecaprenyl-diphospho-N-acetylmuramoyl-(N-acetylglucosamine)-L-alanyl-D-glutaminyl-L-lysyl-D-alanyl-D-alanine  (cytosol)

179. nitric oxide, NAD(P)H2:oxygen oxidoreductase (rxn03990), EC 1.14.12.17
   NADH + 2 O2 + 2 NO → NAD + H+ + 2 Nitrate  (cytosol)

180. nitric oxide, NADPH2:oxygen oxidoreductase (rxn03991), EC 1.14.12.17
   NADPH + 2 O2 + 2 NO → NADP + H+ + 2 Nitrate  (cytosol)

181. L-serine:NADP+ 3-oxidoreductase (rxn04137), EC 1.1.1.276
   NADPH + H+ + 2-Aminomalonate semialdehyde → NADP + L-Serine  (cytosol)

182. 2,3-Dihydroxybenzoate:L-serine ligase (rxn01097), EC 6.3.2.14
   ATP + L-Serine + 2,3-Dihydroxybenzoate → ADP + Phosphate + H+ + 2,3-Dihydroxy-N-benzoyl-L-serine  (cytosol)

183. 2,3-Dihydroxybenzoate:L-serine ligase (rxn01098), EC 6.3.2.14
   ATP + L-Serine + 2,3-Dihydroxybenzoate → PPi + AMP + 2,3-Dihydroxy-N-benzoyl-L-serine  (cytosol)

184. Phosphatidylserine syntase (Ecoli) (rxn10111), EC 2.7.8.8
   L-Serine + CDP-diacylglycerol → CMP + phosphatidylserine (Ecoli)  (cytosol)

185. Phosphatidylserine decarboxylase (Ecoli) (rxn10110), EC 4.1.1.65
   H+ + phosphatidylserine (Ecoli) → CO2 + Phosphatidylethanolamine (Ecoli)  (cytosol)

186. L-iditol:NAD+ 2-oxidoreductase (rxn04943), EC 1.1.1.14
   NADH + H+ + L-Sorbose → NAD + L-Iditol  (cytosol)

187. CoA:NADP+ oxidoreductase (rxn04960), EC 1.8.1.14
   NADPH + H+ + CoA-disulfide → NADP + 2 CoA  (cytosol)

188. di-trans,poly-cis-decaprenyl-diphosphate:isopentenyl-diphosphate (rxn05030), EC 2.5.1.31
   Isopentenyldiphosphate + all trans Decaprenyl diphosphate → PPi + Bactoprenyl diphosphate  (cytosol)

189. murein polymerizing transglycosylase 2 (three linked units) (rxn08958)
   Undecaprenyl-diphospho-N-acetylmuramoyl--N-acetylglucosamine-L-ala-D-glu-meso-2-6-diaminopimeloyl-D-ala-D-ala + two linked disacharide pentapeptide murein units (uncrosslinked, middle of chain) ⇌ Bactoprenyl diphosphate + three linked disacharide pentapeptide murein units (uncrosslinked, middle of chain)  (cytosol)

190. murein crosslinking transpeptidase 1A:(A2pm->D-ala) (periplasm) (rxn08889)
   three linked disacharide pentapeptide murein units (uncrosslinked, middle of chain) ⇌ 2 D-Alanine + three disacharide linked murein units (pentapeptide crosslinked tetrapeptide (A2pm->D-ala) tetrapeptide corsslinked tetrapeptide (A2pm->D-ala)) (middle of chain)  (cytosol)

191. murein D,D-carboxypeptidase (murein5px4p) (periplasm) (rxn08890), EC 3.4.16.4
   H2O + two disacharide linked murein units, pentapeptide crosslinked tetrapeptide (A2pm->D-ala) (middle of chain) ⇌ D-Alanine + two disacharide linked murein units, tetrapeptide corsslinked tetrapeptide (A2pm->D-ala) (middle of chain)  (cytosol)

192. murein D,D-carboxypeptidase (murein5px4px4p) (periplasm) (rxn08891), EC 3.4.16.4
   H2O + three disacharide linked murein units (pentapeptide crosslinked tetrapeptide (A2pm->D-ala) tetrapeptide corsslinked tetrapeptide (A2pm->D-ala)) (middle of chain) ⇌ D-Alanine + three disacharide linked murein units (tetrapeptide crosslinked tetrapeptide (A2pm->D-ala) & tetrapeptide corsslinked tetrapeptide (A2pm->D-ala)) (middle of chain)  (cytosol)

193. murein D,D-carboxypeptidase (murein5p5p) (periplasm) (rxn08892), EC 3.4.16.4
   H2O + two linked disacharide pentapeptide murein units (uncrosslinked, middle of chain) ⇌ D-Alanine + two linked disacharide pentapeptide and tetrapeptide murein units (uncrosslinked, middle of chain)  (cytosol)

194. murein D,D-carboxypeptidase (murein5p4p) (periplasm) (rxn08893), EC 3.4.16.4
   H2O + two linked disacharide pentapeptide and tetrapeptide murein units (uncrosslinked, middle of chain) ⇌ D-Alanine + two linked disacharide tetrapeptide murein units (uncrosslinked, middle of chain)  (cytosol)

195. murein D,D-carboxypeptidase (murein5p3p) (periplasm) (rxn08894), EC 3.4.16.4
   H2O + two linked disacharide pentapeptide and tripeptide murein units (uncrosslinked, middle of chain) ⇌ D-Alanine + two linked disacharide tetrapeptide and tripeptide murein units (uncrosslinked, middle of chain)  (cytosol)

196. murein L,D-carboxypeptidase (murein4p4p) (periplasm) (rxn08927), EC 3.4.17.13
   H2O + two linked disacharide tetrapeptide murein units (uncrosslinked, middle of chain) ⇌ D-Alanine + two linked disacharide tetrapeptide and tripeptide murein units (uncrosslinked, middle of chain)  (cytosol)

197. murein L,D-carboxypeptidase (murein4p3p) (periplasm) (rxn08929), EC 3.4.17.13
   H2O + two linked disacharide tetrapeptide and tripeptide murein units (uncrosslinked, middle of chain) ⇌ D-Alanine + two linked disacharide tripeptide murein units (uncrosslinked, middle of chain)  (cytosol)

198. murein D,D-endopeptidase (murein5px4p) (periplasm) (rxn08897)
   H2O + two disacharide linked murein units, pentapeptide crosslinked tetrapeptide (A2pm->D-ala) (middle of chain) ⇌ two linked disacharide pentapeptide and tetrapeptide murein units (uncrosslinked, middle of chain)  (cytosol)

199. FACOAL140(ISO) (rxn05247), EC 6.2.1.3
   ATP + CoA + H+ + fa1 → PPi + AMP + fa1coa  (cytosol)

200. isotetradecanoyl-1-acylglycerol-3-phosphate O-acyltransferase (rxn10216), EC 2.3.1.51
   fa1coa + 1-isotetradecanoyl-sn-glycerol 3-phosphate → CoA + 1,2-diisotetradecanoyl-sn-glycerol 3-phosphate  (cytosol)

201. FACOAL150(anteiso) (rxn05248), EC 6.2.1.3
   ATP + CoA + H+ + fa4 → PPi + AMP + fa4coa  (cytosol)

202. anteisopentadecanoyl-1-acylglycerol-3-phosphate O-acyltransferase (rxn10218), EC 2.3.1.51
   fa4coa + 1-anteisopentadecanoyl-sn-glycerol 3-phosphate → CoA + 1,2-dianteisopentadecanoyl-sn-glycerol 3-phosphate  (cytosol)

203. FACOAL150(ISO) (rxn05249), EC 6.2.1.3
   ATP + CoA + H+ + fa3 → PPi + AMP + fa3coa  (cytosol)

204. isopentadecanoyl-1-acylglycerol-3-phosphate O-acyltransferase (rxn10217), EC 2.3.1.51
   fa3coa + 1-isopentadecanoyl-sn-glycerol 3-phosphate → CoA + 1,2-diisopentadecanoyl-sn-glycerol 3-phosphate  (cytosol)

205. FACOAL160(ISO) (rxn05250), EC 6.2.1.3
   ATP + CoA + H+ + fa6 → PPi + AMP + fa6coa  (cytosol)

206. isohexadecanoyl-1-acylglycerol-3-phosphate O-acyltransferase (rxn10219), EC 2.3.1.51
   fa6coa + 1-isohexadecanoyl-sn-glycerol 3-phosphate → CoA + 1,2-diisohexadecanoyl-sn-glycerol 3-phosphate  (cytosol)

207. FACOAL170(anteiso) (rxn05251), EC 6.2.1.3
   ATP + CoA + H+ + fa12 → PPi + AMP + fa12coa  (cytosol)

208. anteisoheptadecanoyl-1-acylglycerol-3-phosphate O-acyltransferase (rxn10215), EC 2.3.1.51
   fa12coa + 1-anteisoheptadecanoyl-sn-glycerol 3-phosphate → CoA + 1,2-dianteisoheptadecanoyl-sn-glycerol 3-phosphate  (cytosol)

209. FACOAL170(ISO) (rxn05252), EC 6.2.1.3
   ATP + CoA + H+ + fa11 → PPi + AMP + fa11coa  (cytosol)

210. isoheptadecanoyl-1-acylglycerol-3-phosphate O-acyltransferase (rxn10214), EC 2.3.1.51
   fa11coa + 1-isoheptadecanoyl-sn-glycerol 3-phosphate → CoA + 1,2-diisoheptadecanoyl-sn-glycerol 3-phosphate  (cytosol)

211. Chloride:hydrogen-peroxide oxidoreductase (rxn05762), EC 1.11.1.10
   H2O2 + 2 Cl- + 2 RH ⇌ 2 H2O + 2 RCl  (cytosol)

212. chloride:hydrogen-peroxide oxidoreductase (rxn13963), EC 1.11.1.10
   H2O2 + Cl- + RH ⇌ 2 H2O + RCl  (cytosol)

213. Aldehyde:NAD+ oxidoreductase (rxn05853), EC 1.2.1.3
   H2O + NAD + RCHO → NADH + Carboxylic acid + 2 H+  (cytosol)

214. Secondary_alcohol:NAD+ oxidoreductase (rxn05872), EC 1.1.1.1
   NADH + H+ + Ketone → NAD + Secondary alcohol  (cytosol)

215. Orthophosphoric-monoester phosphohydrolase (alkaline optimum) (rxn05874), EC 3.1.3.1, 3.1.3.2
   H2O + Phosphate monoester → Phosphate + Alcohol + H+  (cytosol)

216. Dethiobiotin:sulfur sulfurtransferase (rxn05927), EC 2.8.1.6
   2 S-Adenosyl-L-methionine + S + Dethiobiotin → 2 L-Methionine + BIOT + 2 5'-Deoxyadenosine  (cytosol)

217. L-Histidinal:NAD+ oxidoreductase (rxn05934), EC 1.1.1.23
   2 NADH + H+ + L-Histidine → H2O + 2 NAD + L-Histidinal  (cytosol)

218. 2-Lysophosphatidylcholine acylhydrolase (rxn05962), EC 3.1.1.5
   2 H2O + Lecithin → 2 Carboxylic acid + 2 H+ + Glycerophosphocholine  (cytosol)

219. (S)-2-Hydroxy-acid:oxygen 2-oxidoreductase (rxn05979), EC 1.1.3.15
   O2 + (S)-2-Hydroxyacid → H2O2 + 2-Oxo acid  (cytosol)

220. rxn05778, EC 1.4.1.1, 1.4.1.2, 1.4.1.3, 1.4.1.4, 1.4.1.5, 1.4.1.7, 1.4.1.8, 1.4.1.9, 1.4.1.10, 1.4.1.12, 1.4.1.15, 1.4.1.19, 1.4.1.20
   NADH + NH3 + 2-Oxo acid → H2O + NAD + alpha-Amino acid  (cytosol)

221. rxn05779, EC 1.4.1.1, 1.4.1.2, 1.4.1.3, 1.4.1.4, 1.4.1.5, 1.4.1.7, 1.4.1.8, 1.4.1.9, 1.4.1.10, 1.4.1.12, 1.4.1.15, 1.4.1.19, 1.4.1.20
   NADPH + NH3 + 2-Oxo acid → H2O + NADP + alpha-Amino acid  (cytosol)

222. L-Ornithine:2-oxo-acid aminotransferase (rxn05981), EC 2.6.1.13
   Ornithine + 2-Oxo acid ⇌ H+ + L-Glutamate5-semialdehyde + L-Amino acid  (cytosol)

223. glutamate-5-semialdehyde dehydrogenase (rxn09412), EC 1.2.1.41
   NADH + L-Glutamyl 5-phosphate ⇌ NAD + Phosphate + L-Glutamate5-semialdehyde  (cytosol)

224. acyl-[acyl-carrier-protein]:NAD+ oxidoreductase (rxn05994), EC 1.3.1.9
   NADH + H+ + trans-2,3-Dehydroacyl-[acyl-carrier protein] → NAD + Acyl-[acyl-carrier protein]  (cytosol)

225. Acyl-[acyl-carrier protein]:NADP+ oxidoreductase (A-specific) (rxn05995), EC 1.3.1.10, 1.3.1.39
   NADPH + H+ + trans-2,3-Dehydroacyl-[acyl-carrier protein] → NADP + Acyl-[acyl-carrier protein]  (cytosol)

226. NADH:ubiquinone oxidoreductase (rxn06108), EC 1.6.5.3
   NADH + H+ + Q → NAD + QH2  (cytosol)

227. 1-Haloalkane halidohydrolase (rxn06155), EC 3.8.1.5
   H2O + 1-Haloalkane ⇌ H+ + 1-Alcohol + Halide  (cytosol)

228. Protein-tyrosine-phosphate phosphohydrolase (rxn06182), EC 3.1.3.48
   H2O + Protein tyrosine phosphate → Phosphate + H+ + Protein tyrosine  (cytosol)

229. ATP:protein-L-histidine N(pi)-phosphotransferase (rxn06197), EC 2.7.13.1
   ADP + H+ + Protein N-pros-phosphohistidine → ATP + Protein histidine  (cytosol)

230. UDP-N-acetyl-D-glucosamine:phosphatidylinositol (rxn06209), EC 2.4.1.198
   UDP-N-acetylglucosamine + 1-Phosphatidyl-myo-inositol ⇌ UDP + N-Acetyl-D-glucosaminylphosphatidylinositol  (cytosol)

231. Hydorogen-peroxide:hydrogen-peroxide oxidoreductase (rxn06212), EC 1.11.1.6
   2 O2 + 2 3-Hydroxyanthranilate → 2 H2O2 + 2 H+ + Cinnavalininate  (cytosol)

232. rxn06285, EC 2.1.1.72
   S-Adenosyl-L-methionine + DNA adenine → S-Adenosyl-homocysteine + H+ + DNA 6-methylaminopurine  (cytosol)

233. tRNA-uridine uracilmutase (rxn06298), EC 5.4.99.12
   tRNA uridine → tRNA pseudouridine  (cytosol)

234. alpha-L-fucoside fucohydrolase (rxn06328), EC 3.2.1.51
   H2O + alpha-L-Fucoside → Alcohol + L-Fucose  (cytosol)

235. (3R)-3-Hydroxyacyl-CoA hydro-lyase (rxn06347), EC 4.2.1.17
   (R)-3-Hydroxyacyl-CoA ⇌ H2O + cis-2,3-Dehydroacyl-CoA  (cytosol)

236. ADP-D-ribosyl-[dinitrogen reductase] ADPribosylhydrolase (rxn06381), EC 3.2.2.24
   H2O + ADP-D-ribosyl-[dinitrogen reductase] ⇌ ADP-D-ribose + [Dinitrogen reductase]  (cytosol)

237. rxn06394, EC 3.2.1.18
   H2O + GM3 → Neu5Ac + LacCer  (cytosol)

238. tRNA-guanine:queuine tRNA-ribosyltransferase (rxn06485), EC 2.4.2.29
   Base Q + tRNA guanine → H+ + Guanine + tRNA queuine  (cytosol)

239. NADH:protein-disulfide oxidoreductase (rxn06525), EC 1.8.1.8
   NAD + Protein dithiol → NADH + H+ + Protein disulfide  (cytosol)

240. NADPH:protein-disulfide oxidoreductase (rxn06526), EC 1.8.1.8
   NADP + Protein dithiol ⇌ NADPH + H+ + Protein disulfide  (cytosol)

241. UDPglucose:poly(glycerol-phosphate) alpha-D-glucosyltransferase (rxn06565), EC 2.4.1.52
   UDP-glucose + (Glycerophosphate)n ⇌ UDP + alpha-D-Glucosylpoly(glycerol phosphate)  (cytosol)

242. S-(2-Hydroxyacyl)glutathione hydrolase (rxn06584), EC 3.1.2.6
   H2O + S-(2-Hydroxyacyl)glutathione → GSH + 2-Hydroxy carboxylate  (cytosol)

243. Aminoacyl-tRNA aminoacylhydrolase (rxn06624), EC 3.1.1.29
   H2O + N-Substituted aminoacyl-tRNA → H+ + tRNA + N-Substituted amino acid  (cytosol)

244. biotin-carboxyl-carrier-protein:carbon-dioxide ligase (ADP-forming) (rxn06672), EC 6.3.4.14
   ATP + H2CO3 + Holo-[carboxylase] ⇌ ADP + Phosphate + H+ + Carboxybiotin-carboxyl-carrier protein  (cytosol)

245. rxn06760, EC 3.2.1.18
   H2O + GD1a → Neu5Ac + GM1  (cytosol)

246. D-Galactosyl-N-acetyl-D-galactosaminyl-(N-acetylneuraminyl)-D- (rxn06751), EC 3.2.1.23
   H2O + GM1 → Galactose + GM2  (cytosol)

247. rxn06752, EC 3.2.1.18
   H2O + GM2 → Neu5Ac + GA2  (cytosol)

248. Cyanoglycoside glucohydrolase (rxn06823), EC 3.2.1.21
   H2O + Cyanoglycoside → D-Glucose + Cyanohydrin  (cytosol)

249. rxn06889, EC 1.1.1.1
   cis-3-Chloro-2-propene-1-ol → 2 H+ + cis-3-Chloroallyl aldehyde  (cytosol)

250. rxn07056, EC 3.5.1.1, 3.5.1.2, 3.5.1.3, 3.5.1.4, 3.5.1.5, 3.5.1.6, 3.5.1.12, 3.5.1.19, 3.5.1.20, 3.5.1.29, 3.5.1.30, 3.5.1.35, 3.5.1.38, 3.5.1.42, 3.5.1.43, 3.5.1.44
   H2O + Amide → NH3 + Carboxylic acid  (cytosol)

251. rxn07059, EC 3.5.3.5, 3.5.3.6, 3.5.3.9, 3.5.3.12, 3.5.3.13
   NH3 + Amide → H2O + H+ + Amidines  (cytosol)

252. alpha-D-glucuronate:N-acetyl-beta-D-galactosaminyl-(1->4)-beta-D- (rxn07241), EC 2.4.1.226
   UDPglucuronate + N-Acetyl-beta-D-galactosaminyl-(1->4)-beta-D- glucuronosylproteoglycan ⇌ UDP + beta-D-Glucuronosyl-(1->3)-N-acetyl-beta-D-galactosaminyl-(1->4)- beta-D-glucuronosylproteoglycan  (cytosol)

253. NADH:quinone oxidoreductase (rxn07251), EC 1.6.5.2
   NADH + H+ + Chinone → NAD + Quinol  (cytosol)

254. rxn07310, EC 2.5.1.46
   [enzyme]-lysine + Dehydrospermidine ⇌ 1,3-Propanediamine + N-(4-Aminobutylidene)-[enzyme]-lysine  (cytosol)

255. Spermidine:eIF5A-lysine 4-aminobutyltransferase (rxn06900), EC 2.5.1.46
   Spermidine + [enzyme]-lysine ⇌ H+ + 1,3-Propanediamine + [eIF5A-precursor]-deoxyhypusine  (cytosol)

256. rxn07309, EC 2.5.1.46
   NADH + H+ + N-(4-Aminobutylidene)-[enzyme]-lysine → NAD + [eIF5A-precursor]-deoxyhypusine  (cytosol)

257. rxn07846, EC 4.6.1.-
   2 GTP ⇌ 2 PPi + cdiGMP  (cytosol)

258. 3-oxoacyl-[acyl-carrier-protein] reductase (n-C12:1) (rxn07987), EC 1.1.1.100
   NADPH + H+ + 3-oxo-cis-dodec-5-enoyl-[acyl-carrier protein] → NADP + (R)-3-hydroxy-cis-dodec-5-enoyl-[acyl-carrier protein]  (cytosol)

259. 3-oxoacyl-[acyl-carrier-protein] reductase (n-C14:1) (rxn07989), EC 1.1.1.100
   NADPH + H+ + 3-oxo-cis-myristol-7-eoyl-[acyl-carrier protein] → NADP + (R)-3-hydroxy-cis-myristol-7-eoyl-[acyl-carrier protein]  (cytosol)

260. 3-oxoacyl-[acyl-carrier-protein] reductase (n-C16:1) (rxn07991), EC 1.1.1.100
   NADPH + H+ + 3-oxo-cis-palm-9-eoyl-[acyl-carrier protein] → NADP + (R)-3-hydroxy-cis-palm-9-eoyl-[acyl-carrier protein]  (cytosol)

261. 3-oxoacyl-[acyl-carrier-protein] reductase (n-C18:0) (rxn07992), EC 1.1.1.100
   NADPH + H+ + 3-Oxooctadecanoyl-[acyl-carrier protein] → NADP + R-3-Hydroxyoctadecanoyl-acyl-carrierprotein-  (cytosol)

262. 3-oxoacyl-[acyl-carrier-protein] reductase (n-C18:1) (rxn07993), EC 1.1.1.100
   NADPH + H+ + 3-oxo-cis-vacc-11-enoyl-[acyl-carrier protein] → NADP + (R)-3-hydroxy-cis-vacc-11-enoyl-[acyl-carrier protein]  (cytosol)

263. 3-oxoacyl-[acyl-carrier-protein] reductase (n-C4:0) (rxn07994), EC 1.1.1.100
   NADPH + H+ + Acetoacetyl-ACP → NADP + (R)-3-Hydroxyacyl-[acyl-carrier protein]  (cytosol)

264. 4-amino-2-methyl-5-phosphomethylpyrimidine synthetase (rxn08131)
   H2O + NAD + AIR → NADH + 2 Formate + 4 H+ + 4-Amino-5-phosphomethyl-2-methylpyrimidine  (cytosol)

265. Biotin synthase (rxn08180), EC 2.8.1.6
   S-Adenosyl-L-methionine + S + Dethiobiotin → L-Methionine + H+ + BIOT + 5'-Deoxyadenosine  (cytosol)

266. diacylglycerol kinase (n-C12:0) (rxn08294), EC 2.7.1.107
   ATP + 1,2-Diacyl-sn-glycerol didodecanoyl → ADP + 1,2-didodecanoyl-sn-glycerol 3-phosphate  (cytosol)

267. diacylglycerol kinase (n-C14:0) (rxn08295), EC 2.7.1.107
   ATP + 1,2-Diacyl-sn-glycerol ditetradecanoyl → ADP + 1,2-ditetradecanoyl-sn-glycerol 3-phosphate  (cytosol)

268. diacylglycerol kinase (n-C14:1) (rxn08296), EC 2.7.1.107
   ATP + 1,2-Diacyl-sn-glycerol ditetradec-7-enoyl → ADP + 1,2-ditetradec-7-enoyl-sn-glycerol 3-phosphate  (cytosol)

269. 1-tetradec-7-enoyl-sn-glycerol 3-phosphate O-acyltransferase (n-C14:1) (rxn08085), EC 2.3.1.51
   Tetradecenoyl-ACP + 1-tetradec-7-enoyl-sn-glycerol 3-phosphate ⇌ ACP + 1,2-ditetradec-7-enoyl-sn-glycerol 3-phosphate  (cytosol)

270. acyl-[acyl-carrier-protein] synthetase (n-C14:0) (rxn08014), EC 6.2.1.20
   ATP + H+ + Myristic acid + ACP ⇌ PPi + AMP + Myristoyl-ACP  (cytosol)

271. 1-tetradecanoyl-sn-glycerol 3-phosphate O-acyltransferase (n-C14:0) (rxn08084), EC 2.3.1.51
   Myristoyl-ACP + 1-tetradecanoyl-sn-glycerol 3-phosphate → ACP + 1,2-ditetradecanoyl-sn-glycerol 3-phosphate  (cytosol)

272. acyl-[acyl-carrier-protein] synthetase  (n-C14:1) (rxn08015), EC 6.2.1.20
   ATP + H+ + ACP + tetradecenoate ⇌ PPi + AMP + Tetradecenoyl-ACP  (cytosol)

273. acyl-[acyl-carrier-protein] synthetase  (n-C16:0) (rxn08016), EC 6.2.1.20
   ATP + H+ + Palmitate + ACP ⇌ PPi + AMP + Palmitoyl-ACP  (cytosol)

274. 1-hexadecanoyl-sn-glycerol 3-phosphate O-acyltransferase (n-C16:0) (rxn08086), EC 2.3.1.51
   Palmitoyl-ACP + 1-hexadecanoyl-sn-glycerol 3-phosphate → ACP + 1,2-dihexadecanoyl-sn-glycerol 3-phosphate  (cytosol)

275. acyl-[acyl-carrier-protein] synthetase  (n-C16:1) (rxn08017), EC 6.2.1.20
   ATP + H+ + ACP + hexadecenoate ⇌ PPi + AMP + Hexadecenoyl-ACP  (cytosol)

276. 1-hexadec-7-enoyl-sn-glycerol 3-phosphate O-acyltransferase (n-C16:1) (rxn08087), EC 2.3.1.51
   Hexadecenoyl-ACP + 1-hexadec-9-enoyl-sn-glycerol 3-phosphate → ACP + 1,2-dihexadec-9-enoyl-sn-glycerol 3-phosphate  (cytosol)

277. acyl-[acyl-carrier-protein] synthetase  (n-C18:1) (rxn08018), EC 6.2.1.20
   ATP + H+ + ACP + octadecenoate → PPi + AMP + Octadecenoyl-ACP  (cytosol)

278. 1-octadec-7-enoyl-sn-glycerol 3-phosphate O-acyltransferase (n-C18:1) (rxn08089), EC 2.3.1.51
   Octadecenoyl-ACP + 1-octadec-11-enoyl-sn-glycerol 3-phosphate ⇌ ACP + 1,2-dioctadec-11-enoyl-sn-glycerol 3-phosphate  (cytosol)

279. acyl-[acyl-carrier-protein] synthetase  (n-C12:0) (rxn08020), EC 6.2.1.20
   ATP + H+ + ddca + ACP ⇌ PPi + AMP + Dodecanoyl-ACP  (cytosol)

280. 1-tetradecanoyl-sn-glycerol 3-phosphate O-acyltransferase (n-C12:0) (rxn08083), EC 2.3.1.51
   Dodecanoyl-ACP + 1-dodecanoyl-sn-glycerol 3-phosphate → ACP + 1,2-didodecanoyl-sn-glycerol 3-phosphate  (cytosol)

281. acyl-[acyl-carrier-protein] synthetase  (n-C8:0) (rxn08022), EC 6.2.1.20
   ATP + H+ + octanoate + ACP ⇌ PPi + AMP + Octanoyl-ACP  (cytosol)

282. diacylglycerol kinase (n-C16:0) (rxn08297), EC 2.7.1.107
   ATP + 1,2-Diacyl-sn-glycerol dihexadecanoyl → ADP + 1,2-dihexadecanoyl-sn-glycerol 3-phosphate  (cytosol)

283. diacylglycerol kinase (n-C16:1) (rxn08298), EC 2.7.1.107
   ATP + 1,2-Diacyl-sn-glycerol dihexadec-9-enoyl → ADP + 1,2-dihexadec-9-enoyl-sn-glycerol 3-phosphate  (cytosol)

284. diacylglycerol kinase (n-C18:0) (rxn08299), EC 2.7.1.107
   ATP + 1,2-Diacyl-sn-glycerol dioctadecanoyl → ADP + 1,2-dioctadecanoyl-sn-glycerol 3-phosphate  (cytosol)

285. diacylglycerol kinase (n-C18:1) (rxn08300), EC 2.7.1.107
   ATP + 1,2-Diacyl-sn-glycerol dioctadec-11-enoyl → ADP + 1,2-dioctadec-11-enoyl-sn-glycerol 3-phosphate  (cytosol)

286. enoyl-[acyl-carrier-protein] reductase (NADH) (n-C12:1) (rxn08386), EC 1.3.1.9
   NADH + H+ + trans-3-cis-5-dodecenoyl-[acyl-carrier protein] → NAD + cis-dodec-5-enoyl-[acyl-carrier protein]  (cytosol)

287. enoyl-[acyl-carrier-protein] reductase (NADPH) (n-C12:1) (rxn08387), EC 1.3.1.10
   NADPH + H+ + trans-3-cis-5-dodecenoyl-[acyl-carrier protein] → NADP + cis-dodec-5-enoyl-[acyl-carrier protein]  (cytosol)

288. enoyl-[acyl-carrier-protein] reductase (NADH) (n-C14:1) (rxn08390), EC 1.3.1.9
   NADH + H+ + trans-3-cis-7-myristoleoyl-[acyl-carrier protein] → NAD + Tetradecenoyl-ACP  (cytosol)

289. enoyl-[acyl-carrier-protein] reductase (NADPH) (n-C14:1) (rxn08391), EC 1.3.1.10
   NADPH + H+ + trans-3-cis-7-myristoleoyl-[acyl-carrier protein] → NADP + Tetradecenoyl-ACP  (cytosol)

290. enoyl-[acyl-carrier-protein] reductase (NADH) (n-C16:1) (rxn08394), EC 1.3.1.9
   NADH + H+ + trans-3-cis-9-palmitoleoyl-[acyl-carrier protein] → NAD + Hexadecenoyl-ACP  (cytosol)

291. enoyl-[acyl-carrier-protein] reductase (NADPH) (n-C16:1) (rxn08395), EC 1.3.1.10
   NADPH + H+ + trans-3-cis-9-palmitoleoyl-[acyl-carrier protein] → NADP + Hexadecenoyl-ACP  (cytosol)

292. enoyl-[acyl-carrier-protein] reductase (NADH) (n-C18:0) (rxn08396), EC 1.3.1.9
   NADH + H+ + trans-octadec-2-enoyl-[acyl-carrier protein] → NAD + Octadecanoyl-ACP  (cytosol)

293. 1-octadecanoyl-sn-glycerol 3-phosphate O-acyltransferase (n-C18:0) (rxn08088), EC 2.3.1.51
   Octadecanoyl-ACP + 1-octadecanoyl-sn-glycerol 3-phosphate → ACP + 1,2-dioctadecanoyl-sn-glycerol 3-phosphate  (cytosol)

294. enoyl-[acyl-carrier-protein] reductase (NADPH) (n-C18:0) (rxn08397), EC 1.3.1.10
   NADPH + H+ + trans-octadec-2-enoyl-[acyl-carrier protein] → NADP + Octadecanoyl-ACP  (cytosol)

295. enoyl-[acyl-carrier-protein] reductase (NADH) (n-C18:1) (rxn08398), EC 1.3.1.9
   NADH + H+ + trans-3-cis-11-vacceoyl-[acyl-carrier protein] → NAD + Octadecenoyl-ACP  (cytosol)

296. enoyl-[acyl-carrier-protein] reductase (NADPH) (n-C18:1) (rxn08399), EC 1.3.1.10
   NADPH + H+ + trans-3-cis-11-vacceoyl-[acyl-carrier protein] → NADP + Octadecenoyl-ACP  (cytosol)

297. 3-hydroxyacyl-CoA dehydratase (3-hydroxyoctadecanoyl-CoA) (rxn08413), EC 4.2.1.17
   H2O + (2E)-Octadecenoyl-CoA → (S)-3-Hydroxyoctadecanoyl-CoA  (cytosol)

298. fatty-acid-CoA ligase (decanoate transport via vectoral Co-A coupling) (rxn08448), EC 6.2.1.3
   ATP + CoA + H+ + Decanoate → PPi + AMP + Decanoyl-CoA  (cytosol)

299. fatty-acid-CoA ligase (hexanoate transport via vectoral Co-A coupling) (rxn08456), EC 6.2.1.3
   ATP + CoA + H+ + Hexanoate → PPi + AMP + Hexanoyl-CoA  (cytosol)

300. fatty-acid-CoA ligase (octanoate transport via vectoral Co-A coupling) (rxn08457), EC 6.2.1.3
   ATP + CoA + H+ + octanoate → PPi + AMP + Octanoyl-CoA  (cytosol)

301. Glycerophosphodiester phosphodiesterase (Glycerophosphoserine) (rxn08668), EC 3.1.4.46
   H2O + Glycerophosphoserine → L-Serine + Glycerol-3-phosphate  (cytosol)

302. Lysophospholipase L1 (2-acylglycerophosphotidate, n-C12:0) (periplasm) (rxn08796), EC 3.1.1.5
   H2O + 1-dodecanoyl-sn-glycerol 3-phosphate → H+ + Glycerol-3-phosphate + ddca  (cytosol)

303. 2-acyl-glycerophospho-ethanolamine acyltransferase (n-C12:0) (rxn07946), EC 2.3.1.40
   ATP + H+ + ddca + 2-Acyl-sn-glycero-3-phosphoethanolamine dodecanoyl → PPi + AMP + phosphatidylethanolamine didodecanoyl  (cytosol)

304. 2-acyl-glycerophospho-glycerol acyltransferase (n-C12:0) (rxn07960), EC 2.3.1.40
   ATP + H+ + ddca + 2-Acyl-sn-glycero-3-phosphoglycerol dodecanoyl → PPi + AMP + Phosphatidylglycerol didodecanoyl  (cytosol)

305. fatty-acid-CoA ligase (dodecanoate transport via vectoral Co-A coupling) (rxn08449), EC 6.2.1.3
   ATP + CoA + H+ + ddca → PPi + AMP + Lauroyl-CoA  (cytosol)

306. Lysophospholipase L1 (2-acylglycerophosphotidate, n-C14:0) (periplasm) (rxn08797), EC 3.1.1.5
   H2O + 1-tetradecanoyl-sn-glycerol 3-phosphate → H+ + Glycerol-3-phosphate + Myristic acid  (cytosol)

307. 2-acyl-glycerophospho-ethanolamine acyltransferase (n-C14:0) (rxn07947), EC 2.3.1.40
   ATP + H+ + Myristic acid + 2-Acyl-sn-glycero-3-phosphoethanolamine tetradecanoyl → PPi + AMP + phosphatidylethanolamine ditetradecanoyl  (cytosol)

308. 2-acyl-glycerophospho-glycerol acyltransferase (n-C14:0) (rxn07961), EC 2.3.1.40
   ATP + H+ + Myristic acid + 2-Acyl-sn-glycero-3-phosphoglycerol tetradecanoyl → PPi + AMP + Phosphatidylglycerol ditetradecanoyl  (cytosol)

309. Lysophospholipase L1 (2-acylglycerophosphotidate, n-C14:1) (periplasm) (rxn08798), EC 3.1.1.5
   H2O + 1-tetradec-7-enoyl-sn-glycerol 3-phosphate → H+ + Glycerol-3-phosphate + tetradecenoate  (cytosol)

310. 2-acyl-glycerophospho-ethanolamine acyltransferase (n-C14:1) (rxn07948), EC 2.3.1.40
   ATP + H+ + tetradecenoate + 2-Acyl-sn-glycero-3-phosphoethanolamine tetradec-7-enoyl → PPi + AMP + phosphatidylethanolamine ditetradec-7-enoyl  (cytosol)

311. 2-acyl-glycerophospho-glycerol acyltransferase (n-C14:1) (rxn07962), EC 2.3.1.40
   ATP + H+ + tetradecenoate + 2-Acyl-sn-glycero-3-phosphoglycerol tetradec-7-enoyl → PPi + AMP + Phosphatidylglycerol ditetradec-7-enoyl  (cytosol)

312. fatty-acid-CoA ligase (tetradecenoate transport via vectoral Co-A coupling) (rxn08451), EC 6.2.1.3
   ATP + CoA + H+ + tetradecenoate → PPi + AMP + Tetradecenoyl-CoA  (cytosol)

313. Lysophospholipase L1 (2-acylglycerophosphotidate, n-C16:0) (periplasm) (rxn08799), EC 3.1.1.5
   H2O + 1-hexadecanoyl-sn-glycerol 3-phosphate → H+ + Glycerol-3-phosphate + Palmitate  (cytosol)

314. 2-acyl-glycerophospho-ethanolamine acyltransferase (n-C16:0) (rxn07949), EC 2.3.1.40
   ATP + H+ + Palmitate + 2-Acyl-sn-glycero-3-phosphoethanolamine (n-C16:0) → PPi + AMP + phosphatidylethanolamine dihexadecanoyl  (cytosol)

315. 2-acyl-glycerophospho-glycerol acyltransferase (n-C16:0) (rxn07963), EC 2.3.1.40
   ATP + H+ + Palmitate + 2-Acyl-sn-glycero-3-phosphoglycerol hexadecanoyl → PPi + AMP + Phosphatidylglycerol dihexadecanoyl  (cytosol)